Organism: Corynebacterium flavescens. Proteins placed by automatic annotation (unreviewed entries).

Sub-pathway: D-ribose 5-phosphate from beta-D-ribopyranose
Step 2 of 2: ribokinase (EC 2.7.1.15). Genes: rbsK (CFLV_03045, A0A1L7CKD1)
  D-ribose + ATP = D-ribose 5-phosphate + ADP + H(+) [RHEA:13697]

Pathway: D-ribose degradation (carbohydrate metabolism) in Corynebacterium flavescens.
